Organism: Bradyrhizobium nitroreducens. Proteins placed by automatic annotation (unreviewed entries).

Member: phosphatidylglycerol--prolipoprotein diacylglyceryl transferase (EC 2.5.1.145). Genes: lgt (TSA1_21225, A0A2M6UEF5)
  L-cysteinyl-[prolipoprotein] + a 1,2-diacyl-sn-glycero-3-phospho-(1'-sn-glycerol) = an S-1,2-diacyl-sn-glyceryl-L-cysteinyl-[prolipoprotein] + sn-glycerol 1-phosphate + H(+) [RHEA:56712]

Pathway: lipoprotein biosynthesis (diacylglyceryl transfer) (protein modification) in Bradyrhizobium nitroreducens.
